Organism: Citrus clementina
Source: MapMan bin assignment (PLAZA 5.0)

Methylase (1):
LOC18055615

Methylase (1):
LOC18032673

TDRD3-TOP3B reader complex (1):
- Ciclev10006835m.g

MapMan bin: Chromatin organisation > post-translational histone modification > histone arginine methylation
Identifier: 12.3.4
Parent bin: Chromatin organisation > post-translational histone modification
Child terms with annotated genes: Chromatin organisation > post-translational histone modification > histone arginine methylation > histone methylase (PRMT1) (1); Chromatin organisation > post-translational histone modification > histone arginine methylation > histone methylase (PRMT4) (1); Chromatin organisation > post-translational histone modification > histone arginine methylation > TDRD3-TOP3B methyl-arginine reader complex (1)
